EMBL GEMs Nocardia higoensis NBRC 100133: Sulfur metabolism
Organism: Nocardia higoensis NBRC 100133
4 reactions and 4 genes.
The model file names no subsystems; reactions are grouped by the subsystem or pathway that their identifiers have in BiGG, VMH, KEGG or MetaCyc, so a group may be only a fragment of its pathway.

1. FMNH2 dependent monooxygenase (FDMOtau)
   Reduced FMN + O2 + Taurine => Aminoacetaldehyde + FMN + H+ + H2O + Sulfite  (cytosol)
   Genes: WP_040796422.1

2. Aminoacetaldehyde oxidation (ALDD31)
   Aminoacetaldehyde + H2O + NAD+ => Glycine + 2 H+ + NADH  (cytosol)
   Genes: WP_040796711.1

3. MSHAMID
   H2O + Bimane conjugated mycothiol (mtb) => 1D-myo-inositol 2-deoxy-D-glucopyranoside + Acetyl-cystine-bimane  (cytosol)
   Genes: WP_083884295.1

4. Mycothiol synthase (MSHS)
   Acetyl-CoA + Cys-1D-myo-inositol 2-deoxy-D-glucopyranoside => CoA + Mycothiol (reduced)  (cytosol)
   Genes: WP_040794362.1

Genes: WP_040796711.1, WP_040796422.1, WP_083884295.1, WP_040794362.1